# RNA processing > organelle machinery > RNA modification > C-to-U RNA editing > PPR-type RNA editing factor activities > RNA editing factor (PPME)

Organism: Eragrostis curvula
Source: MapMan bin assignment (PLAZA 5.0)

Genes assigned to this bin (1):
- EJB05_03507

Identifier: 16.11.3.3.4.58
Parent bin: RNA processing > organelle machinery > RNA modification > C-to-U RNA editing > PPR-type RNA editing factor activities
